Pentose phosphate pathway in uncultured Ruminococcus sp ERR1022403
Subsystem of AGORA2 uncultured Ruminococcus sp ERR1022403, a genome-scale metabolic model of uncultured Ruminococcus sp ERR1022403, version 2.01. It holds 20 reactions and 44 genes.

reaction | equation | compartment | EC | gene rule | PMID
Deoxyribokinase | ATP + 2-deoxy-D-ribose -> 2-deoxy-D-ribose 5-phosphate(2-) + ADP + H+ | cytosol | 2.7.1.15 | uncultured_Ruminococcus_sp_ERR1022403.RAST.CDS.1805 or uncultured_Ruminococcus_sp_ERR1022403.RAST.CDS.2644 or uncultured_Ruminococcus_sp_ERR1022403.RAST.CDS.2637 or uncultured_Ruminococcus_sp_ERR1022403.RAST.CDS.1255 | -
2-Deoxy-D-ribose-5-phosphate acetaldehyde-lyase | 2-deoxy-D-ribose 5-phosphate(2-) <-> Acetaldehyde + Glyceraldehyde 3-phosphate | cytosol | 4.1.2.4 | uncultured_Ruminococcus_sp_ERR1022403.RAST.CDS.4317 | -
2-dehydro-3-deoxy-D-gluconate-6-phosphate | 2-Dehydro-3-deoxy-D-gluconate 6-phosphate <-> Glyceraldehyde 3-phosphate + Pyruvate | cytosol | 4.1.2.14 | uncultured_Ruminococcus_sp_ERR1022403.RAST.CDS.5455 or uncultured_Ruminococcus_sp_ERR1022403.RAST.CDS.4986 | -
Transaldolase | Glyceraldehyde 3-phosphate + Sedoheptulose 7-phosphate <-> D-Erythrose 4-phosphate + D-Fructose 6-phosphate | cytosol | 2.2.1.2 | uncultured_Ruminococcus_sp_ERR1022403.RAST.CDS.103 or uncultured_Ruminococcus_sp_ERR1022403.RAST.CDS.1015 | -
Sedoheptulose 1,7-bisphosphate D-glyceraldehyde-3-phosphate-lyase | Sedoheptulose 1,7-bisphosphate <-> Dihydroxyacetone phosphate + D-Erythrose 4-phosphate | cytosol | 4.1.2.13 | uncultured_Ruminococcus_sp_ERR1022403.RAST.CDS.3188 or uncultured_Ruminococcus_sp_ERR1022403.RAST.CDS.3568 | -
Transketolase | D-Erythrose 4-phosphate + D-xylulose 5-phosphate(2-) <-> D-Fructose 6-phosphate + Glyceraldehyde 3-phosphate | cytosol | 2.2.1.1 | (uncultured_Ruminococcus_sp_ERR1022403.RAST.CDS.4358 or uncultured_Ruminococcus_sp_ERR1022403.RAST.CDS.2557 or uncultured_Ruminococcus_sp_ERR1022403.RAST.CDS.3056 or uncultured_Ruminococcus_sp_ERR1022403.RAST.CDS.1017) or uncultured_Ruminococcus_sp_ERR1022403.RAST.CDS.1619 or (uncultured_Ruminococcus_sp_ERR1022403.RAST.CDS.4357 or uncultured_Ruminococcus_sp_ERR1022403.RAST.CDS.2556 or uncultured_Ruminococcus_sp_ERR1022403.RAST.CDS.1016 or uncultured_Ruminococcus_sp_ERR1022403.RAST.CDS.3055) | -
Transketolase | alpha-D-Ribose 5-phosphate + D-xylulose 5-phosphate(2-) <-> Glyceraldehyde 3-phosphate + Sedoheptulose 7-phosphate | cytosol | 2.2.1.1 | (uncultured_Ruminococcus_sp_ERR1022403.RAST.CDS.1017 or uncultured_Ruminococcus_sp_ERR1022403.RAST.CDS.3056 or uncultured_Ruminococcus_sp_ERR1022403.RAST.CDS.2557 or uncultured_Ruminococcus_sp_ERR1022403.RAST.CDS.4358) or uncultured_Ruminococcus_sp_ERR1022403.RAST.CDS.1619 or (uncultured_Ruminococcus_sp_ERR1022403.RAST.CDS.1016 or uncultured_Ruminococcus_sp_ERR1022403.RAST.CDS.3055 or uncultured_Ruminococcus_sp_ERR1022403.RAST.CDS.2556 or uncultured_Ruminococcus_sp_ERR1022403.RAST.CDS.4357) | -
ATPSedoheptulose 7-phosphate 1-phosphotransferase | ATP + Sedoheptulose 7-phosphate -> ADP + H+ + Sedoheptulose 1,7-bisphosphate | cytosol | 2.7.1.11 | uncultured_Ruminococcus_sp_ERR1022403.RAST.CDS.1010 or uncultured_Ruminococcus_sp_ERR1022403.RAST.CDS.2917 or uncultured_Ruminococcus_sp_ERR1022403.RAST.CDS.762 or uncultured_Ruminococcus_sp_ERR1022403.RAST.CDS.2348 | -
2-Deoxy-D-Ribose 1-Phosphate 1, 5-Phosphomutase Ec:5.4.2.7 | 2-Deoxy-D-ribose 1-phosphate <-> 2-deoxy-D-ribose 5-phosphate(2-) | cytosol | 5.4.2.7 | uncultured_Ruminococcus_sp_ERR1022403.RAST.CDS.4312 or uncultured_Ruminococcus_sp_ERR1022403.RAST.CDS.1400 | -
gluconokinase | ATP + D-gluconate -> 6-Phospho-D-gluconate + ADP + H+ | cytosol | 2.7.1.12 | uncultured_Ruminococcus_sp_ERR1022403.RAST.CDS.2441 | -
Phosphogluconate Dehydrogenase | 6-Phospho-D-gluconate + NADP+ -> CO2 + NADPH + D-ribulose 5-phosphate(2-) | cytosol | 1.1.1.351, 1.1.1.44 | uncultured_Ruminococcus_sp_ERR1022403.RAST.CDS.2442 or uncultured_Ruminococcus_sp_ERR1022403.RAST.CDS.2442 | -
Ribulose 5-Phosphate 3-Epimerase | D-ribulose 5-phosphate(2-) <-> D-xylulose 5-phosphate(2-) | cytosol | 5.1.3.1 | uncultured_Ruminococcus_sp_ERR1022403.RAST.CDS.4931 or uncultured_Ruminococcus_sp_ERR1022403.RAST.CDS.2286 or uncultured_Ruminococcus_sp_ERR1022403.RAST.CDS.784 | -
Ribose-5-Phosphate Isomerase | alpha-D-Ribose 5-phosphate <-> D-ribulose 5-phosphate(2-) | cytosol | 5.3.1.6 | uncultured_Ruminococcus_sp_ERR1022403.RAST.CDS.3172 or uncultured_Ruminococcus_sp_ERR1022403.RAST.CDS.3814 | -
phosphogluconate dehydrogenase, NAD-dependent | 6-Phospho-D-gluconate + NAD+ -> CO2 + NADH + D-ribulose 5-phosphate(2-) | cytosol | - | uncultured_Ruminococcus_sp_ERR1022403.RAST.CDS.2442 | -
Phosphopentomutase | alpha-D-Ribose 1-phosphate <-> alpha-D-Ribose 5-phosphate | cytosol | 5.4.2.-, 5.4.2.2, 5.4.2.7 | uncultured_Ruminococcus_sp_ERR1022403.RAST.CDS.1400 or uncultured_Ruminococcus_sp_ERR1022403.RAST.CDS.4312 | -
Phosphoribosylpyrophosphate Synthetase | ATP + alpha-D-Ribose 5-phosphate <-> AMP + H+ + 5-Phospho-alpha-D-ribose 1-diphosphate | cytosol | 2.7.6.1 | uncultured_Ruminococcus_sp_ERR1022403.RAST.CDS.3131 or uncultured_Ruminococcus_sp_ERR1022403.RAST.CDS.1326 or uncultured_Ruminococcus_sp_ERR1022403.RAST.CDS.5798 | -
Ribokinase | ATP + D-ribose -> ADP + H+ + alpha-D-Ribose 5-phosphate | cytosol | 2.7.1.15 | uncultured_Ruminococcus_sp_ERR1022403.RAST.CDS.1255 or uncultured_Ruminococcus_sp_ERR1022403.RAST.CDS.2637 or uncultured_Ruminococcus_sp_ERR1022403.RAST.CDS.1805 or uncultured_Ruminococcus_sp_ERR1022403.RAST.CDS.2644 | -
D-Ribulokinase | ATP + D-ribulose -> ADP + H+ + D-ribulose 5-phosphate(2-) | cytosol | 2.7.1.47 | uncultured_Ruminococcus_sp_ERR1022403.RAST.CDS.5343 or uncultured_Ruminococcus_sp_ERR1022403.RAST.CDS.510 | -
L-ribulokinase (L-ribulose) | ATP + L-Ribulose -> ADP + H+ + L-Ribulose 5-phosphate | cytosol | 2.7.1.16 | uncultured_Ruminococcus_sp_ERR1022403.RAST.CDS.5343 or uncultured_Ruminococcus_sp_ERR1022403.RAST.CDS.510 | -
Xylulokinase | ATP + D-xylulose -> ADP + H+ + D-xylulose 5-phosphate(2-) | cytosol | 2.7.1.17 | uncultured_Ruminococcus_sp_ERR1022403.RAST.CDS.5434 or uncultured_Ruminococcus_sp_ERR1022403.RAST.CDS.1373 or uncultured_Ruminococcus_sp_ERR1022403.RAST.CDS.5378 or uncultured_Ruminococcus_sp_ERR1022403.RAST.CDS.2634 or uncultured_Ruminococcus_sp_ERR1022403.RAST.CDS.5459 or uncultured_Ruminococcus_sp_ERR1022403.RAST.CDS.986 | -

Genes: uncultured_Ruminococcus_sp_ERR1022403.RAST.CDS.1805, uncultured_Ruminococcus_sp_ERR1022403.RAST.CDS.2644, uncultured_Ruminococcus_sp_ERR1022403.RAST.CDS.2637, uncultured_Ruminococcus_sp_ERR1022403.RAST.CDS.1255, uncultured_Ruminococcus_sp_ERR1022403.RAST.CDS.4317, uncultured_Ruminococcus_sp_ERR1022403.RAST.CDS.5455, uncultured_Ruminococcus_sp_ERR1022403.RAST.CDS.4986, uncultured_Ruminococcus_sp_ERR1022403.RAST.CDS.3188, uncultured_Ruminococcus_sp_ERR1022403.RAST.CDS.3568, uncultured_Ruminococcus_sp_ERR1022403.RAST.CDS.2442, uncultured_Ruminococcus_sp_ERR1022403.RAST.CDS.2441, uncultured_Ruminococcus_sp_ERR1022403.RAST.CDS.1010, uncultured_Ruminococcus_sp_ERR1022403.RAST.CDS.2917, uncultured_Ruminococcus_sp_ERR1022403.RAST.CDS.762, uncultured_Ruminococcus_sp_ERR1022403.RAST.CDS.2348, uncultured_Ruminococcus_sp_ERR1022403.RAST.CDS.1400, uncultured_Ruminococcus_sp_ERR1022403.RAST.CDS.4312, uncultured_Ruminococcus_sp_ERR1022403.RAST.CDS.3131, uncultured_Ruminococcus_sp_ERR1022403.RAST.CDS.1326, uncultured_Ruminococcus_sp_ERR1022403.RAST.CDS.5798, uncultured_Ruminococcus_sp_ERR1022403.RAST.CDS.5343, uncultured_Ruminococcus_sp_ERR1022403.RAST.CDS.510, uncultured_Ruminococcus_sp_ERR1022403.RAST.CDS.4931, uncultured_Ruminococcus_sp_ERR1022403.RAST.CDS.2286, uncultured_Ruminococcus_sp_ERR1022403.RAST.CDS.784, uncultured_Ruminococcus_sp_ERR1022403.RAST.CDS.3172, uncultured_Ruminococcus_sp_ERR1022403.RAST.CDS.3814, uncultured_Ruminococcus_sp_ERR1022403.RAST.CDS.103, uncultured_Ruminococcus_sp_ERR1022403.RAST.CDS.1015, uncultured_Ruminococcus_sp_ERR1022403.RAST.CDS.1017, uncultured_Ruminococcus_sp_ERR1022403.RAST.CDS.3056, uncultured_Ruminococcus_sp_ERR1022403.RAST.CDS.2557, uncultured_Ruminococcus_sp_ERR1022403.RAST.CDS.4358, uncultured_Ruminococcus_sp_ERR1022403.RAST.CDS.1619, uncultured_Ruminococcus_sp_ERR1022403.RAST.CDS.1016, uncultured_Ruminococcus_sp_ERR1022403.RAST.CDS.3055, uncultured_Ruminococcus_sp_ERR1022403.RAST.CDS.2556, uncultured_Ruminococcus_sp_ERR1022403.RAST.CDS.4357, uncultured_Ruminococcus_sp_ERR1022403.RAST.CDS.5434, uncultured_Ruminococcus_sp_ERR1022403.RAST.CDS.1373, uncultured_Ruminococcus_sp_ERR1022403.RAST.CDS.5378, uncultured_Ruminococcus_sp_ERR1022403.RAST.CDS.2634, uncultured_Ruminococcus_sp_ERR1022403.RAST.CDS.5459, uncultured_Ruminococcus_sp_ERR1022403.RAST.CDS.986